A KEGG organism pathway
Organism: Advenella kashmirensis (Prokaryotes > Bacteria > Betaproteobacteria > Advenella)
Projected from a reference pathway through KEGG orthologs, so not all of it need apply to this organism.

## Reaction sequence 1 (genes listed for only part of it)
(1) Pyruvate => (S)-2-Acetolactate. (S)-2-Acetolactate + CO2 <=> 2 Pyruvate (R00226, EC 2.2.1.6). Catalysed by acetolactate synthase I/II/III large subunit: TKWG_01975, TKWG_19440, TKWG_00220, TKWG_04850; acetolactate synthase I/III small subunit: ilvH (TKWG_17600).
(2) (S)-2-Acetolactate <=> 3-Hydroxy-3-methyl-2-oxobutanoic acid (R05071, EC 1.1.1.86). Catalysed by ketol-acid reductoisomerase: TKWG_17590.
(3) 3-Hydroxy-3-methyl-2-oxobutanoic acid <=> (R)-2,3-Dihydroxy-3-methylbutanoate. (R)-2,3-Dihydroxy-3-methylbutanoate + NADP+ <=> 3-Hydroxy-3-methyl-2-oxobutanoic acid + NADPH + H+ (R04440, EC 1.1.1.86). Catalysed by ketol-acid reductoisomerase: TKWG_17590.
  Alternative to steps 2-3: (S)-2-Acetolactate => (R)-2,3-Dihydroxy-3-methylbutanoate. (R)-2,3-Dihydroxy-3-methylbutanoate + NADP+ <=> (S)-2-Acetolactate + NADPH + H+ (R04439, EC 1.1.1.86). Catalysed by ketol-acid reductoisomerase: TKWG_17590.
(4) (R)-2,3-Dihydroxy-3-methylbutanoate => 3-Methyl-2-oxobutanoic acid. (R)-2,3-Dihydroxy-3-methylbutanoate <=> 3-Methyl-2-oxobutanoic acid + H2O (R04441, EC 4.2.1.9). Catalysed by dihydroxy-acid dehydratase: TKWG_19895, TKWG_05990.
(5) 3-Methyl-2-oxobutanoic acid => L-Valine. Reaction R01214. No gene is listed for this step.
(6) New starting compound: 2-Oxobutanoate => (S)-2-Aceto-2-hydroxybutanoate. Pyruvate + 2-Oxobutanoate <=> (S)-2-Aceto-2-hydroxybutanoate + CO2 (R08648, EC 2.2.1.6). Catalysed by acetolactate synthase I/II/III large subunit: TKWG_01975, TKWG_19440, TKWG_00220, TKWG_04850; acetolactate synthase I/III small subunit: ilvH.
(7) (S)-2-Aceto-2-hydroxybutanoate <=> (R)-3-Hydroxy-3-methyl-2-oxopentanoate (R05069, EC 1.1.1.86). Catalysed by ketol-acid reductoisomerase: TKWG_17590.
(8) (R)-3-Hydroxy-3-methyl-2-oxopentanoate <=> (R)-2,3-Dihydroxy-3-methylpentanoate. (R)-2,3-Dihydroxy-3-methylpentanoate + NADP+ <=> (R)-3-Hydroxy-3-methyl-2-oxopentanoate + NADPH + H+ (R05068, EC 1.1.1.86). Catalysed by ketol-acid reductoisomerase: TKWG_17590.
(9) (R)-2,3-Dihydroxy-3-methylpentanoate => (S)-3-Methyl-2-oxopentanoic acid. (R)-2,3-Dihydroxy-3-methylpentanoate <=> (S)-3-Methyl-2-oxopentanoic acid + H2O (R05070, EC 4.2.1.9). Catalysed by dihydroxy-acid dehydratase: TKWG_19895, TKWG_05990.
(10) (S)-3-Methyl-2-oxopentanoic acid => L-Isoleucine. Reaction R02199. No gene is listed for this step.

## Reaction sequence 2 (genes listed for only part of it)
(1) 3-Methyl-2-oxobutanoic acid + Acetyl-CoA => alpha-Isopropylmalate. alpha-Isopropylmalate + CoA <=> Acetyl-CoA + 3-Methyl-2-oxobutanoic acid + H2O (R01213, EC 2.3.3.13). Catalysed by 2-isopropylmalate synthase: TKWG_02325.
(2) alpha-Isopropylmalate <=> (2R,3S)-3-Isopropylmalate. alpha-Isopropylmalate <=> 2-Isopropylmaleate + H2O (R03968, EC 4.2.1.33). Catalysed by 3-isopropylmalate/(R)-2-methylmalate dehydratase large subunit: TKWG_21880, TKWG_06010, TKWG_14365; 3-isopropylmalate/(R)-2-methylmalate dehydratase small subunit: TKWG_21875, leuD (TKWG_14360), TKWG_22090. Then: (2R,3S)-3-Isopropylmalate <=> 2-Isopropylmaleate + H2O (R04001, EC 4.2.1.33). Catalysed by 3-isopropylmalate/(R)-2-methylmalate dehydratase large subunit: TKWG_21880, TKWG_06010, TKWG_14365; 3-isopropylmalate/(R)-2-methylmalate dehydratase small subunit: TKWG_21875, leuD, TKWG_22090.
(3) (2R,3S)-3-Isopropylmalate => 4-Methyl-2-oxopentanoate. Reaction R04426 then R01652. No gene is listed for this step.

## Further reactions
  L-Threonine => 2-Oxobutanoate. L-Threonine <=> 2-Oxobutanoate + Ammonia (R00996, EC 4.3.1.19). Catalysed by threonine dehydratase: TKWG_03620.
  (R)-2-Methylmalate => 2-Methylmaleate. (R)-2-Methylmalate <=> 2-Methylmaleate + H2O (R03896, EC 4.2.1.35). Catalysed by 3-isopropylmalate/(R)-2-methylmalate dehydratase large subunit: TKWG_21880, TKWG_06010, TKWG_14365; 3-isopropylmalate/(R)-2-methylmalate dehydratase small subunit: TKWG_21875, leuD, TKWG_22090.
  2-Methylmaleate => D-erythro-3-Methylmalate. 2-Methylmaleate + H2O <=> D-erythro-3-Methylmalate (R03898, EC 4.2.1.35). Catalysed by 3-isopropylmalate/(R)-2-methylmalate dehydratase large subunit: TKWG_21880, TKWG_06010, TKWG_14365; 3-isopropylmalate/(R)-2-methylmalate dehydratase small subunit: TKWG_21875, leuD, TKWG_22090.

Name of this pathway: Valine, leucine and isoleucine biosynthesis - Advenella kashmirensis
KEGG pathway aka00290
Class: Metabolism > Amino acid metabolism
